A KEGG organism pathway
Organism: Kosakonia sacchari (Prokaryotes > Bacteria > Enterobacteria > Kosakonia)
Projected from a reference pathway through KEGG orthologs, so not all of it need apply to this organism.

Reactions
- L-Aspartate => 4-Phospho-L-aspartate. ATP + L-Aspartate <=> ADP + 4-Phospho-L-aspartate (R00480, EC 2.7.2.4). Catalysed by aspartate kinase: C813_03675, C813_13925; bifunctional aspartokinase / homoserine dehydrogenase 1: C813_11640; bifunctional aspartokinase / homoserine dehydrogenase 2: C813_14825.
- Sulfate => Adenylyl sulfate. ATP + Sulfate <=> Diphosphate + Adenylyl sulfate (R00529, EC 2.7.7.4). Catalysed by sulfate adenylyltransferase subunit 1: C813_20125; sulfate adenylyltransferase subunit 2: C813_20120.
- Pyruvate + L-Aspartate 4-semialdehyde => (2S,4S)-4-Hydroxy-2,3,4,5-tetrahydrodipicolinate. L-Aspartate 4-semialdehyde + Pyruvate <=> (2S,4S)-4-Hydroxy-2,3,4,5-tetrahydrodipicolinate + H2O (R10147, EC 4.3.3.7). Catalysed by 4-hydroxy-tetrahydrodipicolinate synthase: C813_04035, C813_15915, C813_22285.
- (2S,4S)-4-Hydroxy-2,3,4,5-tetrahydrodipicolinate => 2,3,4,5-Tetrahydrodipicolinate. 2,3,4,5-Tetrahydrodipicolinate + NAD+ + H2O <=> (2S,4S)-4-Hydroxy-2,3,4,5-tetrahydrodipicolinate + NADH + H+ (R04198, EC 1.17.1.8). Catalysed by 4-hydroxy-tetrahydrodipicolinate reductase: C813_11530.
- (2S,4S)-4-Hydroxy-2,3,4,5-tetrahydrodipicolinate => 2,3,4,5-Tetrahydrodipicolinate. 2,3,4,5-Tetrahydrodipicolinate + NADP+ + H2O <=> (2S,4S)-4-Hydroxy-2,3,4,5-tetrahydrodipicolinate + NADPH + H+ (R04199, EC 1.17.1.8). Catalysed by 4-hydroxy-tetrahydrodipicolinate reductase: C813_11530.
- Tabtoxinine-beta-lactam => N1-Acetyl-tabtoxinine-beta-lactam. Acetyl-CoA + Tabtoxinine-beta-lactam <=> CoA + N1-Acetyl-tabtoxinine-beta-lactam (R10893, EC 2.3.1.-). Catalysed by acetyltransferase: C813_14245.

Other genes on the map
- C813_17065: aspartate-semialdehyde dehydrogenase [K00133; EC 1.2.1.11]

This pathway is Monobactam biosynthesis - Kosakonia sacchari.
KEGG pathway ksa00261
Class: Metabolism > Biosynthesis of other secondary metabolites

Monobactams are beta-lactam antibiotics containing a monocyclic beta-lactam nucleus, which is structurally different from penicillin and cephalosporin core structures with another fused ring. This diagram shows biosynthesis of nocardicin A, a naturally occurring monobactam, via the pentapeptide formed by condensation of L-4-hydroxyphenylglycine (L-pHPG), L-arginine and L-serine. Other naturally occurring monobactams are also shown but the biosynthetic pathway is not yet fully characterized. Sulfazecin and other 3-aminomonobactamic acid derivatives are derived from serine or threonine, and tabtoxinine-beta-lactam is a phytotoxin. Aztreonam, a synthetic monobactam originally isolated as SQ 26,180 from Chromobacterium violaceum, is the first clinically used monobactam.
